Pyrimidine salvage in Olleya Bg11-27

Genome GCF_002831645.1 (Bacteroidota); 9 of 11 orthologous groups present.

- Cdd, Cytidine deaminase (COG0295; EC 3.5.4.5): CW732_RS19200 (WP_101020732.1, 160 aa)
- Upp, Uracil phosphoribosyltransferase (COG0035; EC 2.4.2.9): CW732_RS03345 (WP_101015836.1, 219 aa)
- PyrR, Uracil phosphoribosyltransferase (COG2065; EC 2.4.2.9): CW732_RS09595 (WP_101020967.1, 167 aa), CW732_RS11400 (WP_101018345.1, 179 aa)
- Udk, Uridine kinase (COG0572; EC 2.7.1.48): CW732_RS16955 (WP_101019820.1, 202 aa)
- NrdB, Ribonucleotide reductase beta subunit (COG0208; EC 1.17.4.1): CW732_RS05140 (WP_101016499.1, 326 aa)
- NrdA, Ribonucleotide reductase alpha subunit (COG0209; EC 1.17.4.1): CW732_RS05145 (WP_101016500.1, 827 aa)
- Tdk, Thymidine kinase (COG1435; EC 2.7.1.21): CW732_RS02445 (WP_101015673.1, 216 aa)
- Udp, Uridine phosphorylase (COG2820; EC 2.4.2.3): CW732_RS12410 (WP_101018532.1, 289 aa)
- URH1, Pyrimidine-specific ribonucleoside hydrolase (COG1957; EC 3.2.2.8): CW732_RS12650 (WP_101018577.1, 329 aa)
Not found in this genome: SsnA (COG0402), DeoA (COG0213)
